Biosynthesis of unsaturated fatty acids in Komagataella pastoris (genes given as their S. cerevisiae orthologs)
Subsystem of ecModel (Yeast-Species-GEMs, ec_Komagataella_pastoris_GEM), a genome-scale metabolic model of Komagataella pastoris (genes given as their S. cerevisiae orthologs). It holds 91 reactions and 11 genes.

- H2O + palmitoyl-CoA → CoA + H+ + palmitate in the cytoplasm. palmitoyl-CoA hydrolase (EC 3.1.2.2, 3.1.2.22), encoded by PAS_chr2-2_0107.
- 3-oxooctadecanoyl-CoA [peroxisome] + CoA [peroxisome] + 1.8769e-05 prot_P27796 [cytoplasm] → acetyl-CoA [peroxisome] + palmitoyl-CoA [peroxisome]. acetyl-CoA C-acyltransferase (palmitoyl-CoA) (No1), encoded by POT1.
- oxygen [peroxisome] + palmitoyl-CoA [peroxisome] + 3.5613e-06 prot_P13711 [cytoplasm] → hexadec-2-enoyl-CoA [peroxisome] + hydrogen peroxide [peroxisome]. acyl-CoA oxidase (hexadecanoyl-CoA) (No1), encoded by POX1.
- H2O [peroxisome] + palmitoyl-CoA [peroxisome] + 1.8155e-06 prot_P41903 [cytoplasm] → CoA [peroxisome] + H+ [peroxisome] + palmitate [peroxisome]. peroxisomal acyl-CoA thioesterase (No1), encoded by TES1.
- 3-oxohexacosanoyl-CoA [peroxisome] + CoA [peroxisome] + 1.8769e-05 prot_P27796 [cytoplasm] → acetyl-CoA [peroxisome] + tetracosanoyl-CoA [peroxisome]. acetyl-CoA C-acyltransferase (tetracosanoyl-CoA) (No1), encoded by POT1.
- oxygen [peroxisome] + tetracosanoyl-CoA [peroxisome] + 3.5613e-06 prot_P13711 [cytoplasm] → hydrogen peroxide [peroxisome] + trans-tetracos-2-enoyl-CoA [peroxisome]. acyl-CoA oxidase (tetracosanoyl-CoA) (No1), encoded by POX1.
- 3-oxopalmitoyl-CoA [peroxisome] + CoA [peroxisome] + 1.8769e-05 prot_P27796 [cytoplasm] → acetyl-CoA [peroxisome] + myristoyl-CoA [peroxisome]. acetyl-CoA C-acyltransferase (myristoyl-CoA) (No1), encoded by POT1.
- myristoyl-CoA [peroxisome] + oxygen [peroxisome] + 3.5613e-06 prot_P13711 [cytoplasm] → hydrogen peroxide [peroxisome] + trans-tetradec-2-enoyl-CoA [peroxisome]. acyl-CoA oxidase (tetradecanoyl-CoA) (No1), encoded by POX1.
- H2O [peroxisome] + myristoyl-CoA [peroxisome] + 1.5179e-06 prot_P41903 [cytoplasm] → CoA [peroxisome] + H+ [peroxisome] + myristate [peroxisome]. peroxisomal acyl-CoA thioesterase (No1), encoded by TES1.
- 3-oxotetradecanoyl-CoA [peroxisome] + CoA [peroxisome] + 1.8769e-05 prot_P27796 [cytoplasm] → acetyl-CoA [peroxisome] + lauroyl-CoA [peroxisome]. acetyl-CoA C-acyltransferase (lauroyl-CoA) (No1), encoded by POT1.
- lauroyl-CoA [peroxisome] + oxygen [peroxisome] + 3.5613e-06 prot_P13711 [cytoplasm] → hydrogen peroxide [peroxisome] + trans-dodec-2-enoyl-CoA [peroxisome]. acyl-CoA oxidase (dodecanoyl-CoA) (No1), encoded by POX1.
- H2O [peroxisome] + lauroyl-CoA [peroxisome] + 2.7421e-05 prot_P41903 [cytoplasm] → CoA [peroxisome] + H+ [peroxisome] + laurate [peroxisome]. peroxisomal acyl-CoA thioesterase (No1), encoded by TES1.
- 3-oxodecanoyl-CoA [peroxisome] + CoA [peroxisome] + 1.8769e-05 prot_P27796 [cytoplasm] → acetyl-CoA [peroxisome] + octanoyl-CoA [peroxisome]. acetyl-CoA C-acyltransferase (octanoyl-CoA) (No1), encoded by POT1.
- H2O [peroxisome] + octanoyl-CoA [peroxisome] + 1.747e-06 prot_P41903 [cytoplasm] → CoA [peroxisome] + H+ [peroxisome] + octanoate [peroxisome]. peroxisomal acyl-CoA thioesterase (No1), encoded by TES1.
- octanoyl-CoA [peroxisome] + oxygen [peroxisome] + 8.0051e-05 prot_P13711 [cytoplasm] → hydrogen peroxide [peroxisome] + trans-oct-2-enoyl-CoA [peroxisome]. acyl-CoA oxidase (octanoyl-CoA) (No1), encoded by POX1.
- 3-oxolauroyl-CoA [peroxisome] + CoA [peroxisome] + 1.8769e-05 prot_P27796 [cytoplasm] → acetyl-CoA [peroxisome] + decanoyl-CoA [peroxisome]. acetyl-CoA C-acyltransferase (decanoyl-CoA) (No1), encoded by POT1.
- decanoyl-CoA [peroxisome] + oxygen [peroxisome] + 0.00018155 prot_P13711 [cytoplasm] → hydrogen peroxide [peroxisome] + trans-dec-2-enoyl-CoA [peroxisome]. acyl-CoA oxidase (decanoyl-CoA) (No1), encoded by POX1.
- decanoyl-CoA [peroxisome] + H2O [peroxisome] + 2.0425e-06 prot_P41903 [cytoplasm] → CoA [peroxisome] + decanoate [peroxisome] + H+ [peroxisome]. peroxisomal acyl-CoA thioesterase (No1), encoded by TES1.
- hexacosanoyl-CoA [peroxisome] + oxygen [peroxisome] + 3.5613e-06 prot_P13711 [cytoplasm] → hydrogen peroxide [peroxisome] + trans-hexacos-2-enoyl-CoA [peroxisome]. acyl-CoA oxidase (hexacosanoyl-CoA) (No1), encoded by POX1.
- H+ [mitochondrion] + NADPH [mitochondrion] + acetoacetyl-ACP [mitochondrion] + 8.0585e-07 prot_P35731 [cytoplasm] → NADP(+) [mitochondrion] + 3-hydroxybutanoyl-ACP [mitochondrion]. 3-oxoacyl-ACP reductase (3-hydroxybutanoyl-ACP) (No1), encoded by OAR1.
- H+ [mitochondrion] + NADPH [mitochondrion] + 3-oxo-hexanoyl-ACP [mitochondrion] + 8.0585e-07 prot_P35731 [cytoplasm] → NADP(+) [mitochondrion] + 3-hydroxyhexanoyl-ACP [mitochondrion]. 3-oxoacyl-ACP reductase (3-hydroxyhexanoyl-ACP) (No1), encoded by OAR1.
- H+ [mitochondrion] + NADPH [mitochondrion] + 3-oxo-octanoyl-ACP [mitochondrion] + 8.0585e-07 prot_P35731 [cytoplasm] → NADP(+) [mitochondrion] + 3-hydroxyoctanoyl-ACP [mitochondrion]. 3-oxoacyl-ACP reductase (3-hydroxyoctanoyl-ACP) (No1), encoded by OAR1.
- H+ [endoplasmic reticulum membrane] + 3-oxotetradecanoyl-CoA [endoplasmic reticulum membrane] + NADPH [endoplasmic reticulum membrane] + 8.5734e-10 prot_P38286 [cytoplasm] → NADP(+) [endoplasmic reticulum membrane] + (S)-3-hydroxytetradecanoyl-CoA [endoplasmic reticulum membrane]. B-ketoacyl-CoA reductase ((S)-3-hydroxytetradecanoyl-CoA) (No1), encoded by IFA38.
- (S)-3-hydroxytetradecanoyl-CoA [endoplasmic reticulum membrane] + 6.3131e-11 prot_P40857 [cytoplasm] → H2O [endoplasmic reticulum membrane] + trans-tetradec-2-enoyl-CoA [endoplasmic reticulum membrane]. B-hydroxyacyl-CoA dehydratase (trans-tetradec-2-enoyl-CoA) (No1), encoded by PHS1.
- H+ [endoplasmic reticulum membrane] + NADPH [endoplasmic reticulum membrane] + trans-tetradec-2-enoyl-CoA [endoplasmic reticulum membrane] + 2.1335e-06 prot_Q99190 [cytoplasm] → myristoyl-CoA [endoplasmic reticulum membrane] + NADP(+) [endoplasmic reticulum membrane]. trans-2-enoyl-CoA reductase (n-C14:0CoA) (No1), encoded by TSC13.
- H2O [endoplasmic reticulum membrane] + trans-tetradec-2-enoyl-CoA [endoplasmic reticulum membrane] + 6.3131e-11 prot_P40857 [cytoplasm] → (S)-3-hydroxytetradecanoyl-CoA [endoplasmic reticulum membrane]. B-hydroxyacyl-CoA dehydratase (trans-tetradec-2-enoyl-CoA) (reversible) (No1), encoded by PHS1.
- H+ [endoplasmic reticulum membrane] + 3-oxopalmitoyl-CoA [endoplasmic reticulum membrane] + NADPH [endoplasmic reticulum membrane] + 8.5734e-10 prot_P38286 [cytoplasm] → NADP(+) [endoplasmic reticulum membrane] + (S)-3-hydroxypalmitoyl-CoA [endoplasmic reticulum membrane]. B-ketoacyl-CoA reductase ((S)-3-hydroxypalmitoyl-CoA) (No1), encoded by IFA38.
- (S)-3-hydroxypalmitoyl-CoA [endoplasmic reticulum membrane] + 6.3131e-11 prot_P40857 [cytoplasm] → H2O [endoplasmic reticulum membrane] + trans-hexadec-2-enoyl-CoA [endoplasmic reticulum membrane]. B-hydroxyacyl-CoA dehydratase (trans-hexadec-2-enoyl-CoA) (No1), encoded by PHS1.
- H+ [endoplasmic reticulum membrane] + NADPH [endoplasmic reticulum membrane] + trans-hexadec-2-enoyl-CoA [endoplasmic reticulum membrane] + 2.1335e-06 prot_Q99190 [cytoplasm] → palmitoyl-CoA [endoplasmic reticulum membrane] + NADP(+) [endoplasmic reticulum membrane]. trans-2-enoyl-CoA reductase (n-C16:0CoA) (No1), encoded by TSC13.
- malonyl-CoA [endoplasmic reticulum membrane] + H+ [endoplasmic reticulum membrane] + palmitoyl-CoA [endoplasmic reticulum membrane] + 2.7778e-06 prot_P25358 [cytoplasm] → CO2 [endoplasmic reticulum membrane] + CoA [endoplasmic reticulum membrane] + 3-oxooctadecanoyl-CoA [endoplasmic reticulum membrane]. elongase II (3-oxooctadecanoyl-CoA) (No1), encoded by ELO2.
- H+ [endoplasmic reticulum membrane] + 3-oxooctadecanoyl-CoA [endoplasmic reticulum membrane] + NADPH [endoplasmic reticulum membrane] + 8.5734e-10 prot_P38286 [cytoplasm] → NADP(+) [endoplasmic reticulum membrane] + 3-hydroxyoctadecanoyl-CoA [endoplasmic reticulum membrane]. B-ketoacyl-CoA reductase (3-hydroxyoctadecanoyl-CoA) (No1), encoded by IFA38.
- 3-hydroxyoctadecanoyl-CoA [endoplasmic reticulum membrane] + 6.3131e-11 prot_P40857 [cytoplasm] → H2O [endoplasmic reticulum membrane] + trans-octadec-2-enoyl-CoA [endoplasmic reticulum membrane]. B-hydroxyacyl-CoA dehydratase (trans-octadec-2-enoyl-CoA) (No1), encoded by PHS1.
- H+ [endoplasmic reticulum membrane] + NADPH [endoplasmic reticulum membrane] + trans-octadec-2-enoyl-CoA [endoplasmic reticulum membrane] + 2.1335e-06 prot_Q99190 [cytoplasm] → stearoyl-CoA [endoplasmic reticulum membrane] + NADP(+) [endoplasmic reticulum membrane]. trans-2-enoyl-CoA reductase (n-C18:0CoA) (No1), encoded by TSC13.
- malonyl-CoA + H+ + stearoyl-CoA → pmet_r_2157 in the endoplasmic reticulum membrane. elongase II or III (3-oxoicosanoyl-CoA) (arm), encoded by ELO2 or ELO3.
- 2.7778e-06 prot_P25358 [cytoplasm] + pmet_r_2157 [endoplasmic reticulum membrane] → CO2 [endoplasmic reticulum membrane] + CoA [endoplasmic reticulum membrane] + 3-oxoicosanoyl-CoA [endoplasmic reticulum membrane]. elongase II or III (3-oxoicosanoyl-CoA) (No1), encoded by ELO2.
- H+ [endoplasmic reticulum membrane] + 3-oxoicosanoyl-CoA [endoplasmic reticulum membrane] + NADPH [endoplasmic reticulum membrane] + 8.5734e-10 prot_P38286 [cytoplasm] → NADP(+) [endoplasmic reticulum membrane] + 3-hydroxyicosanoyl-CoA [endoplasmic reticulum membrane]. B-ketoacyl-CoA reductase (3-hydroxyicosanoyl-CoA) (No1), encoded by IFA38.
- 3-hydroxyicosanoyl-CoA [endoplasmic reticulum membrane] + 6.3131e-11 prot_P40857 [cytoplasm] → H2O [endoplasmic reticulum membrane] + trans-icos-2-enoyl-CoA [endoplasmic reticulum membrane]. B-hydroxyacyl-CoA dehydratase (trans-icos-2-enoyl-CoA) (No1), encoded by PHS1.
- H+ [endoplasmic reticulum membrane] + NADPH [endoplasmic reticulum membrane] + trans-icos-2-enoyl-CoA [endoplasmic reticulum membrane] + 2.1335e-06 prot_Q99190 [cytoplasm] → icosanoyl-CoA [endoplasmic reticulum membrane] + NADP(+) [endoplasmic reticulum membrane]. trans-2-enoyl-CoA reductase (n-C20:0CoA) (No1), encoded by TSC13.
- malonyl-CoA + H+ + icosanoyl-CoA → pmet_r_2158 in the endoplasmic reticulum membrane. elongase II or III (3-oxodocosanoyl-CoA) (arm), encoded by ELO2 or ELO3.
- 2.7778e-06 prot_P25358 [cytoplasm] + pmet_r_2158 [endoplasmic reticulum membrane] → CO2 [endoplasmic reticulum membrane] + CoA [endoplasmic reticulum membrane] + 3-oxodocosanoyl-CoA [endoplasmic reticulum membrane]. elongase II or III (3-oxodocosanoyl-CoA) (No1), encoded by ELO2.
- H+ [endoplasmic reticulum membrane] + 3-oxodocosanoyl-CoA [endoplasmic reticulum membrane] + NADPH [endoplasmic reticulum membrane] + 8.5734e-10 prot_P38286 [cytoplasm] → NADP(+) [endoplasmic reticulum membrane] + 3-hydroxydocosanoyl-CoA [endoplasmic reticulum membrane]. B-ketoacyl-CoA reductase (3-hydroxydocosanoyl-CoA) (No1), encoded by IFA38.
- 3-hydroxydocosanoyl-CoA [endoplasmic reticulum membrane] + 6.3131e-11 prot_P40857 [cytoplasm] → H2O [endoplasmic reticulum membrane] + trans-docos-2-enoyl-CoA [endoplasmic reticulum membrane]. B-hydroxyacyl-CoA dehydratase (trans-docos-2-enoyl-CoA) (No1), encoded by PHS1.
- H+ [endoplasmic reticulum membrane] + NADPH [endoplasmic reticulum membrane] + trans-docos-2-enoyl-CoA [endoplasmic reticulum membrane] + 2.1335e-06 prot_Q99190 [cytoplasm] → docosanoyl-CoA [endoplasmic reticulum membrane] + NADP(+) [endoplasmic reticulum membrane]. trans-2-enoyl-CoA reductase (n-C22:0CoA) (No1), encoded by TSC13.
- malonyl-CoA + H+ + docosanoyl-CoA → pmet_r_2159 in the endoplasmic reticulum membrane. elongase II or III (3-oxotetracosanoyl-CoA) (arm), encoded by ELO2 or ELO3.
- 2.7778e-06 prot_P25358 [cytoplasm] + pmet_r_2159 [endoplasmic reticulum membrane] → CO2 [endoplasmic reticulum membrane] + CoA [endoplasmic reticulum membrane] + 3-oxotetracosanoyl-CoA [endoplasmic reticulum membrane]. elongase II or III (3-oxotetracosanoyl-CoA) (No1), encoded by ELO2.
- H+ [endoplasmic reticulum membrane] + 3-oxotetracosanoyl-CoA [endoplasmic reticulum membrane] + NADPH [endoplasmic reticulum membrane] + 8.5734e-10 prot_P38286 [cytoplasm] → NADP(+) [endoplasmic reticulum membrane] + 3-hydroxytetracosanoyl-CoA [endoplasmic reticulum membrane]. B-ketoacyl-CoA reductase (3-hydroxytetracosanoyl-CoA) (No1), encoded by IFA38.
- 3-hydroxytetracosanoyl-CoA [endoplasmic reticulum membrane] + 6.3131e-11 prot_P40857 [cytoplasm] → H2O [endoplasmic reticulum membrane] + trans-tetracos-2-enoyl-CoA [endoplasmic reticulum membrane]. B-hydroxyacyl-CoA dehydratase (trans-tetracos-2-enoyl-CoA) (No1), encoded by PHS1.
- H+ [endoplasmic reticulum membrane] + NADPH [endoplasmic reticulum membrane] + trans-tetracos-2-enoyl-CoA [endoplasmic reticulum membrane] + 2.1335e-06 prot_Q99190 [cytoplasm] → tetracosanoyl-CoA [endoplasmic reticulum membrane] + NADP(+) [endoplasmic reticulum membrane]. trans-2-enoyl-CoA reductase (n-C24:0CoA) (No1), encoded by TSC13.
- malonyl-CoA [endoplasmic reticulum membrane] + H+ [endoplasmic reticulum membrane] + tetracosanoyl-CoA [endoplasmic reticulum membrane] + 2.7778e-06 prot_P40319 [cytoplasm] → CO2 [endoplasmic reticulum membrane] + CoA [endoplasmic reticulum membrane] + 3-oxohexacosanoyl-CoA [endoplasmic reticulum membrane]. elongase III (3-oxohexacosanoyl-CoA) (No1), encoded by ELO3.
- H+ [endoplasmic reticulum membrane] + 3-oxohexacosanoyl-CoA [endoplasmic reticulum membrane] + NADPH [endoplasmic reticulum membrane] + 8.5734e-10 prot_P38286 [cytoplasm] → NADP(+) [endoplasmic reticulum membrane] + (S)-3-hydroxyhexacosanoyl-CoA [endoplasmic reticulum membrane]. B-ketoacyl-CoA reductase ((S)-3-hydroxyhexacosanoyl-CoA) (No1), encoded by IFA38.
- (S)-3-hydroxyhexacosanoyl-CoA [endoplasmic reticulum membrane] + 6.3131e-11 prot_P40857 [cytoplasm] → H2O [endoplasmic reticulum membrane] + trans-hexacos-2-enoyl-CoA [endoplasmic reticulum membrane]. B-hydroxyacyl-CoA dehydratase (trans-hexacos-2-enoyl-CoA) (No1), encoded by PHS1.
- H+ [endoplasmic reticulum membrane] + NADPH [endoplasmic reticulum membrane] + trans-hexacos-2-enoyl-CoA [endoplasmic reticulum membrane] + 2.1335e-06 prot_Q99190 [cytoplasm] → NADP(+) [endoplasmic reticulum membrane] + hexacosanoyl-CoA [endoplasmic reticulum membrane]. trans-2-enoyl-CoA reductase (n-C26:0CoA) (No1), encoded by TSC13.
- H2O [endoplasmic reticulum membrane] + trans-hexacos-2-enoyl-CoA [endoplasmic reticulum membrane] + 6.3131e-11 prot_P40857 [cytoplasm] → (S)-3-hydroxyhexacosanoyl-CoA [endoplasmic reticulum membrane]. B-hydroxyacyl-CoA dehydratase (trans-hexacos-2-enoyl-CoA) (reversible) (No1), encoded by PHS1.
- H2O [endoplasmic reticulum membrane] + trans-tetracos-2-enoyl-CoA [endoplasmic reticulum membrane] + 6.3131e-11 prot_P40857 [cytoplasm] → 3-hydroxytetracosanoyl-CoA [endoplasmic reticulum membrane]. B-hydroxyacyl-CoA dehydratase (trans-tetracos-2-enoyl-CoA) (reversible) (No1), encoded by PHS1.
- 2.7778e-06 prot_P40319 [cytoplasm] + pmet_r_2159 [endoplasmic reticulum membrane] → CO2 [endoplasmic reticulum membrane] + CoA [endoplasmic reticulum membrane] + 3-oxotetracosanoyl-CoA [endoplasmic reticulum membrane]. elongase II or III (3-oxotetracosanoyl-CoA) (No2), encoded by ELO3.
- H2O [endoplasmic reticulum membrane] + trans-docos-2-enoyl-CoA [endoplasmic reticulum membrane] + 6.3131e-11 prot_P40857 [cytoplasm] → 3-hydroxydocosanoyl-CoA [endoplasmic reticulum membrane]. B-hydroxyacyl-CoA dehydratase (trans-docos-2-enoyl-CoA) (reversible) (No1), encoded by PHS1.
- 2.7778e-06 prot_P40319 [cytoplasm] + pmet_r_2158 [endoplasmic reticulum membrane] → CO2 [endoplasmic reticulum membrane] + CoA [endoplasmic reticulum membrane] + 3-oxodocosanoyl-CoA [endoplasmic reticulum membrane]. elongase II or III (3-oxodocosanoyl-CoA) (No2), encoded by ELO3.
- H2O [endoplasmic reticulum membrane] + trans-icos-2-enoyl-CoA [endoplasmic reticulum membrane] + 6.3131e-11 prot_P40857 [cytoplasm] → 3-hydroxyicosanoyl-CoA [endoplasmic reticulum membrane]. B-hydroxyacyl-CoA dehydratase (trans-icos-2-enoyl-CoA) (reversible) (No1), encoded by PHS1.
- pmet_r_2157 [endoplasmic reticulum membrane] + 2.7778e-06 prot_P40319 [cytoplasm] → CO2 [endoplasmic reticulum membrane] + CoA [endoplasmic reticulum membrane] + 3-oxoicosanoyl-CoA [endoplasmic reticulum membrane]. elongase II or III (3-oxoicosanoyl-CoA) (No2), encoded by ELO3.
- H+ [endoplasmic reticulum membrane] + stearoyl-CoA [endoplasmic reticulum membrane] + oxygen [endoplasmic reticulum membrane] + NADH [endoplasmic reticulum membrane] + 0.00079365 prot_P21147 [cytoplasm] → 2 H2O [endoplasmic reticulum membrane] + NAD [endoplasmic reticulum membrane] + oleoyl-CoA [endoplasmic reticulum membrane]. stearoyl-CoA desaturase (n-C18:0CoA -> n-C18:1CoA), ER membrane (No1), encoded by OLE1.
- H2O [endoplasmic reticulum membrane] + trans-octadec-2-enoyl-CoA [endoplasmic reticulum membrane] + 6.3131e-11 prot_P40857 [cytoplasm] → 3-hydroxyoctadecanoyl-CoA [endoplasmic reticulum membrane]. B-hydroxyacyl-CoA dehydratase (trans-octadec-2-enoyl-CoA) (reversible) (No1), encoded by PHS1.
- H+ [endoplasmic reticulum membrane] + palmitoyl-CoA [endoplasmic reticulum membrane] + oxygen [endoplasmic reticulum membrane] + NADH [endoplasmic reticulum membrane] + 0.00055556 prot_P21147 [cytoplasm] → 2 H2O [endoplasmic reticulum membrane] + palmitoleoyl-CoA(4-) [endoplasmic reticulum membrane] + NAD [endoplasmic reticulum membrane]. palmitoyl-CoA desaturase (n-C16:0CoA -> n-C16:1CoA), ER membrane (No1), encoded by OLE1.
- H2O [endoplasmic reticulum membrane] + trans-hexadec-2-enoyl-CoA [endoplasmic reticulum membrane] + 6.3131e-11 prot_P40857 [cytoplasm] → (S)-3-hydroxypalmitoyl-CoA [endoplasmic reticulum membrane]. B-hydroxyacyl-CoA dehydratase (trans-hexadec-2-enoyl-CoA) (reversible) (No1), encoded by PHS1.
- H2O [peroxisome] + palmitoleoyl-CoA(4-) [peroxisome] + 1.5179e-06 prot_P41903 [cytoplasm] → CoA [peroxisome] + H+ [peroxisome] + palmitoleate [peroxisome]. peroxisomal acyl-CoA thioesterase (16:1) (No1), encoded by TES1.
- H2O [peroxisome] + oleoyl-CoA [peroxisome] + 1.5179e-06 prot_P41903 [cytoplasm] → CoA [peroxisome] + H+ [peroxisome] + oleate [peroxisome]. peroxisomal acyl-CoA thioesterase (18:1) (No1), encoded by TES1.
- oxygen [peroxisome] + palmitoleoyl-CoA(4-) [peroxisome] + 3.5613e-06 prot_P13711 [cytoplasm] → hydrogen peroxide [peroxisome] + trans-2,cis-9-hexadecadienoyl-CoA [peroxisome]. acyl-CoA oxidase (palmitoleoyl-CoA) (No1), encoded by POX1.
- oleoyl-CoA [peroxisome] + oxygen [peroxisome] + 3.5613e-06 prot_P13711 [cytoplasm] → hydrogen peroxide [peroxisome] + trans-2,cis-9-octadecadienoyl-CoA [peroxisome]. acyl-CoA oxidase (oleoyl-CoA) (No1), encoded by POX1.
- CoA [peroxisome] + acetoacetyl-CoA [peroxisome] + 1.8769e-05 prot_P27796 [cytoplasm] → 2 acetyl-CoA [peroxisome]. acetyl-CoA C-acyltransferase (acetyl-CoA) (No1), encoded by POT1.
- CoA [peroxisome] + 3-oxohexanoyl-CoA [peroxisome] + 1.8769e-05 prot_P27796 [cytoplasm] → acetyl-CoA [peroxisome] + butanoyl-CoA [peroxisome]. acetyl-CoA C-acyltransferase (butanoyl-CoA) (No1), encoded by POT1.
- H2O [peroxisome] + butanoyl-CoA [peroxisome] + 1.5179e-06 prot_P41903 [cytoplasm] → CoA [peroxisome] + H+ [peroxisome] + butyrate [peroxisome]. peroxisomal acyl-CoA thioesterase (4:0) (No1), encoded by TES1.
- oxygen [peroxisome] + butanoyl-CoA [peroxisome] + 3.5613e-06 prot_P13711 [cytoplasm] → hydrogen peroxide [peroxisome] + but-2-enoyl-CoA [peroxisome]. acyl-CoA oxidase (butanoyl-CoA) (No1), encoded by POX1.
- CoA [peroxisome] + 3-oxooctanoyl-CoA [peroxisome] + 1.8769e-05 prot_P27796 [cytoplasm] → acetyl-CoA [peroxisome] + hexanoyl-CoA [peroxisome]. acetyl-CoA C-acyltransferase (hexanoyl-CoA) (No1), encoded by POT1.
- H2O [peroxisome] + hexanoyl-CoA [peroxisome] + 0.023148 prot_P41903 [cytoplasm] → CoA [peroxisome] + H+ [peroxisome] + hexanoate [peroxisome]. peroxisomal acyl-CoA thioesterase (6:0) (No1), encoded by TES1.
- oxygen [peroxisome] + hexanoyl-CoA [peroxisome] + 3.2337e-05 prot_P13711 [cytoplasm] → hydrogen peroxide [peroxisome] + trans-hex-2-enoyl-CoA [peroxisome]. acyl-CoA oxidase (hexanoyl-CoA) (No1), encoded by POX1.
- CoA [peroxisome] + 3-oxoicosanoyl-CoA [peroxisome] + 1.8769e-05 prot_P27796 [cytoplasm] → acetyl-CoA [peroxisome] + stearoyl-CoA [peroxisome]. acetyl-CoA C-acyltransferase (stearoyl-CoA) (No1), encoded by POT1.
- oxygen [peroxisome] + stearoyl-CoA [peroxisome] + 3.5613e-06 prot_P13711 [cytoplasm] → hydrogen peroxide [peroxisome] + trans-octadec-2-enoyl-CoA [peroxisome]. acyl-CoA oxidase (octadecanoyl-CoA) (No1), encoded by POX1.
- H2O [peroxisome] + stearoyl-CoA [peroxisome] + 2.2957e-06 prot_P41903 [cytoplasm] → CoA [peroxisome] + H+ [peroxisome] + stearate [peroxisome]. peroxisomal acyl-CoA thioesterase (No1), encoded by TES1.
- CoA [peroxisome] + 3-oxodocosanoyl-CoA [peroxisome] + 1.8769e-05 prot_P27796 [cytoplasm] → acetyl-CoA [peroxisome] + icosanoyl-CoA [peroxisome]. acetyl-CoA C-acyltransferase (icosanoyl-CoA) (No1), encoded by POT1.
- oxygen [peroxisome] + icosanoyl-CoA [peroxisome] + 3.5613e-06 prot_P13711 [cytoplasm] → hydrogen peroxide [peroxisome] + trans-icos-2-enoyl-CoA [peroxisome]. acyl-CoA oxidase (icosanoyl-CoA) (No1), encoded by POX1.
- CoA [peroxisome] + 3-oxotetracosanoyl-CoA [peroxisome] + 1.8769e-05 prot_P27796 [cytoplasm] → acetyl-CoA [peroxisome] + docosanoyl-CoA [peroxisome]. acetyl-CoA C-acyltransferase (docosanoyl-CoA) (No1), encoded by POT1.
- oxygen [peroxisome] + docosanoyl-CoA [peroxisome] + 3.5613e-06 prot_P13711 [cytoplasm] → hydrogen peroxide [peroxisome] + trans-docos-2-enoyl-CoA [peroxisome]. acyl-CoA oxidase (docosanoyl-CoA) (No1), encoded by POX1.
- CoA [peroxisome] + 3-oxo-cis-hexadec-9-enoyl-CoA [peroxisome] + 1.8769e-05 prot_P27796 [cytoplasm] → acetyl-CoA [peroxisome] + cis-tetradec-7-enoyl-CoA [peroxisome]. acetyl-CoA C-acyltransferase (cis-tetradec-7-enoyl-CoA) (No1), encoded by POT1.
- oxygen [peroxisome] + cis-tetradec-7-enoyl-CoA [peroxisome] + 3.5613e-06 prot_P13711 [cytoplasm] → hydrogen peroxide [peroxisome] + trans-2,cis-7-tetradecadienoyl-CoA [peroxisome]. acyl-CoA oxidase (cis-tetradec-7-enoyl-CoA) (No1), encoded by POX1.
- CoA [peroxisome] + 3-oxo-cis-tetradec-7-enoyl-CoA [peroxisome] + 1.8769e-05 prot_P27796 [cytoplasm] → acetyl-CoA [peroxisome] + cis-dodec-5-enoyl-CoA [peroxisome]. acetyl-CoA C-acyltransferase (cis-dodec-5-enoyl-CoA) (No1), encoded by POT1.
- oxygen [peroxisome] + cis-dodec-5-enoyl-CoA [peroxisome] + 3.5613e-06 prot_P13711 [cytoplasm] → hydrogen peroxide [peroxisome] + trans-2,cis-5-dodecadienoyl-CoA [peroxisome]. acyl-CoA oxidase (cis-dodec-5-enoyl-CoA) (No1), encoded by POX1.
- CoA [peroxisome] + 3-oxo-cis-dodec-5-enoyl-CoA [peroxisome] + 1.8769e-05 prot_P27796 [cytoplasm] → acetyl-CoA [peroxisome] + cis-dec-3-enoyl-CoA [peroxisome]. acetyl-CoA C-acyltransferase (cis-dec-3-enoyl-CoA) (No1), encoded by POT1.
- CoA [peroxisome] + 3-oxo-cis-octadec-9-enoyl-CoA [peroxisome] + 1.8769e-05 prot_P27796 [cytoplasm] → acetyl-CoA [peroxisome] + cis-hexadec-7-enoyl-CoA [peroxisome]. acetyl-CoA C-acyltransferase (cis-hexadec-7-enoyl-CoA) (No1), encoded by POT1.
- oxygen [peroxisome] + cis-hexadec-7-enoyl-CoA [peroxisome] + 3.5613e-06 prot_P13711 [cytoplasm] → hydrogen peroxide [peroxisome] + trans-2,cis-7-hexadecadienoyl-CoA [peroxisome]. acyl-CoA oxidase (cis-hexadec-7-enoyl-CoA) (No1), encoded by POX1.
- CoA [peroxisome] + 3-oxo-cis-hexadec-7-enoyl-CoA [peroxisome] + 1.8769e-05 prot_P27796 [cytoplasm] → acetyl-CoA [peroxisome] + cis-tetradec-5-enoyl-CoA [peroxisome]. acetyl-CoA C-acyltransferase (cis-tetradec-5-enoyl-CoA) (No1), encoded by POT1.
- oxygen [peroxisome] + cis-tetradec-5-enoyl-CoA [peroxisome] + 3.5613e-06 prot_P13711 [cytoplasm] → hydrogen peroxide [peroxisome] + trans-2,cis-5-tetradecadienoyl-CoA [peroxisome]. acyl-CoA oxidase (cis-tetradec-5-enoyl-CoA) (No1), encoded by POX1.
- CoA [peroxisome] + 3-oxo-cis-tetradec-5-enoyl-CoA [peroxisome] + 1.8769e-05 prot_P27796 [cytoplasm] → acetyl-CoA [peroxisome] + cis-dodec-3-enoyl-CoA [peroxisome]. acetyl-CoA C-acyltransferase (cis-dodec-3-enoyl-CoA) (No1), encoded by POT1.

Genes: PAS_chr2-2_0107, POT1, POX1, TES1, OAR1, ELO2, ELO3, IFA38, PHS1, TSC13, OLE1